Lipoprotein biosynthesis (diacylglyceryl transfer) in Acidaminococcus intestini RyC-MR95

Class: Protein modification. Proteins placed by automatic annotation (unreviewed entries).

Member: phosphatidylglycerol--prolipoprotein diacylglyceryl transferase (EC 2.5.1.145). Genes: lgt (Acin_0524, G4Q3P3)
  L-cysteinyl-[prolipoprotein] + a 1,2-diacyl-sn-glycero-3-phospho-(1'-sn-glycerol) = an S-1,2-diacyl-sn-glyceryl-L-cysteinyl-[prolipoprotein] + sn-glycerol 1-phosphate + H(+) [RHEA:56712]
